# Glycosylphosphatidylinositol (GPI)-anchor biosynthesis - Cololabis saira (Pacific saury)
KEGG pathway csai00563
Organism: Cololabis saira (Pacific saury) (Eukaryotes > Animals > Fishes > other Teleostei)
Projected from a reference pathway through KEGG orthologs, so not all of it need apply to this organism.
Class: Metabolism > Glycan biosynthesis and metabolism

Cell surface proteins can be attached to the cell membrane via the glycolipid structure called glycosylphosphatidylinositol (GPI) anchor. Hundreds of GPI-anchored proteins have been identified in many eukaryotes ranging from protozoa and fungi to mammals. All protein-linked GPI anchors share a common core structure, characterized by the substructure Man (a1-4) GlcN (a1-6) myo-inositol-1P-lipid. Biosynthesis of GPI anchors proceeds in three stages: (i) preassembly of a GPI precursor in the ER membrane, (ii) attachment of the GPI to the C-terminus of a newly synthesized protein in the lumen of the ER, and (iii) lipid remodeling and/or carbohydrate side-chain modifications in the ER and the Golgi. Defects of GPI anchor biosynthesis gene result in a genetic disorder, paroxysmal nocturnal hemoglobinuria.

GPI-anchor remodeling (module M00983, complete in this genome)
1) C22970 => C22971. C22970 + H2O <=> C22971 + Hexadecanoic acid (R13398, EC 3.-.-.-). Catalysed by GPI inositol-deacylase: pgap1 (133445685).
2) C22971 => C22963. C22971 + H2O <=> C22963 + Ethanolamine phosphate (R13399, EC 3.1.-.-). Catalysed by ethanolamine phosphate phosphodiesterase: mppe1 (133452460).
3) C22963 => C22964. C22963 + H2O <=> C22964 + Unsaturated fatty acid (R13394, EC 3.1.1.-). Catalysed by post-GPI attachment to proteins factor 3: pgap3 (133419179).
4) C22964 => C22965. C22964 + Stearoyl-CoA <=> C22965 + CoA (R13396, EC 2.3.1.-). Catalysed by post-GPI attachment to proteins factor 2: 133442423, pgap2 (133459958).

GPI-anchor biosynthesis, core oligosaccharide (module M00065, partly present)
1) 1-Phosphatidyl-D-myo-inositol => (GlcNAc)1 (Ino-P)1. UDP-N-acetyl-D-glucosamine + 1-Phosphatidyl-D-myo-inositol <=> UDP + G00143 (R05916, EC 2.4.1.198). Catalysed by phosphatidylinositol N-acetylglucosaminyltransferase subunit A: piga (133446400); phosphatidylinositol N-acetylglucosaminyltransferase subunit H: pigh (133464876); phosphatidylinositol N-acetylglucosaminyltransferase subunit C: pigc (133457770); phosphatidylinositol N-acetylglucosaminyltransferase subunit Q: pigq (133422008); phosphatidylinositol N-acetylglucosaminyltransferase subunit P: pigp (133419204); dolichol phosphate-mannose biosynthesis regulatory protein: dpm2 (133463476).
2) (GlcNAc)1 (Ino-P)1 => (GlcN)1 (Ino-P)1. G00143 + H2O <=> G00144 + Acetate (R05917, EC 3.5.1.89). Catalysed by N-acetylglucosaminylphosphatidylinositol deacetylase: pigl (133459799).
3) (GlcN)1 (Ino-P)1 => (GlcN)1 (Ino(acyl)-P)1. Reaction R05918. No gene is listed for this step.
4) (GlcN)1 (Ino(acyl)-P)1 => (GlcN)1 (Ino(acyl)-P)1 (Man)1. Dolichyl phosphate D-mannose + G00145 <=> Dolichyl phosphate + G00146 (R05919, EC 2.4.1.-). Catalysed by GPI mannosyltransferase 1 subunit M: pigm (133423230); GPI mannosyltransferase 1 subunit X: pigx (133458295).
5) (GlcN)1 (Ino(acyl)-P)1 (Man)1 <=> (GlcN)1 (Ino(acyl)-P)1 (Man)2. G00146 + Dolichyl phosphate D-mannose <=> G13128 + Dolichyl phosphate (R12350, EC 2.4.1.-). Catalysed by GPI mannosyltransferase 2: pigv (133427698).
6) (GlcN)1 (Ino(acyl)-P)1 (Man)2 <=> (GlcN)1 (Ino(acyl)-P)1 (Man)2 (EtN)1 (P)1. G13128 + Phosphatidylethanolamine <=> G00148 + 1,2-Diacyl-sn-glycerol (R12351, EC 2.7.-.-). Catalysed by GPI ethanolamine phosphate transferase 1: pign (133423598).
7) (GlcN)1 (Ino(acyl)-P)1 (Man)2 (EtN)1 (P)1 => (GlcN)1 (Ino(acyl)-P)1 (Man)3 (EtN)1 (P)1. Dolichyl phosphate D-mannose + G00148 <=> Dolichyl phosphate + G00149 (R05922, EC 2.4.1.-). Catalysed by GPI mannosyltransferase 3: pigb (133462534).
8) (GlcN)1 (Ino(acyl)-P)1 (Man)3 (EtN)1 (P)1 => (GlcN)1 (Ino(acyl)-P)1 (Man)3 (EtN)2 (P)2. Phosphatidylethanolamine + G00149 <=> 1,2-Diacyl-sn-glycerol + G13044 (R08107, EC 2.7.-.-). Catalysed by GPI ethanolamine phosphate transferase 2/3 subunit F: pigf (133419060); GPI ethanolamine phosphate transferase 3 subunit O: pigo (133455396).
9) (GlcN)1 (Ino(acyl)-P)1 (Man)3 (EtN)2 (P)2 => (GlcN)1 (Ino(acyl)-P)1 (Man)3 (EtN)3 (P)3. Phosphatidylethanolamine + G13044 <=> 1,2-Diacyl-sn-glycerol + G13152 (R12702, EC 2.7.-.-). Catalysed by GPI ethanolamine phosphate transferase 2/3 subunit F: pigf; ethanolamine phosphate transferase 2 subunit G: pigg (133447255).

Further reactions
  (GlcN)1 (Ino(acyl)-P)1 (Man)4 (EtN)1 (P)1 + Phosphatidylethanolamine => (GlcN)1 (Ino(acyl)-P)1 (Man)4 (EtN)2 (P)2. Phosphatidylethanolamine + G00140 <=> 1,2-Diacyl-sn-glycerol + G00141 (R05923, EC 2.7.-.-). Catalysed by GPI ethanolamine phosphate transferase 2/3 subunit F: pigf; GPI ethanolamine phosphate transferase 3 subunit O: pigo.
  (GlcN)1 (Ino(acyl)-P)1 (Man)4 (EtN)2 (P)2 + Phosphatidylethanolamine => (GlcN)1 (Ino(acyl)-P)1 (Man)4 (EtN)3 (P)3. Phosphatidylethanolamine + G00141 <=> 1,2-Diacyl-sn-glycerol + G00151 (R05924, EC 2.7.-.-). Catalysed by GPI ethanolamine phosphate transferase 2/3 subunit F: pigf; ethanolamine phosphate transferase 2 subunit G: pigg.
  C22972 => Hexadecanoic acid + C22966. C22972 + H2O <=> C22966 + Hexadecanoic acid (R12687, EC 3.-.-.-). Catalysed by GPI inositol-deacylase: pgap1.
  C22966 => C22967. C22966 + H2O <=> C22967 + Unsaturated fatty acid (R13395, EC 3.1.1.-). Catalysed by post-GPI attachment to proteins factor 3: pgap3.
  (GlcN)1 (Man)3 (EtN)2 (P)2 (protein)1 (Ino-P)1 => (GalNAc)1 (GlcN)1 (Man)3 (EtN)2 (P)2 (protein)1 (Ino-P)1. UDP-N-acetyl-D-galactosamine + G13046 <=> UDP + G13350 (R13390). Catalysed by post-GPI attachment to proteins factor 4: pgap4 (133449339).
  (GalNAc)1 (GlcN)1 (Man)3 (EtN)2 (P)2 (protein)1 (Ino-P)1 => (Gal)1 (GalNAc)1 (GlcN)1 (Man)3 (EtN)2 (P)2 (protein)1 (Ino-P)1. UDP-D-galactose + G13350 <=> UDP + G13351 (R13391, EC 2.4.1.62). Catalysed by ganglioside galactosyltransferase: b3galt4 (133457056).

Other genes on the map
  gpaa1 (133451968): GPI-anchor transamidase subunit GAA1 [K05289]
  pigk (133452552): GPI-anchor transamidase subunit K [K05290]
  pigs (133459318): GPI-anchor transamidase subunit S [K05291]
  133460087: GPI-anchor transamidase subunit S [K05291]
  pigt (133457309): GPI-anchor transamidase subunit T [K05292]
  pigu (133448465): GPI-anchor transamidase subunit U [K05293]

Modules complete in this genome
  GPI-anchor remodeling (M00983)
